Hexose metabolism in Oryza glumipatula

Class: Carbohydrate metabolism. Proteins placed by automatic annotation (unreviewed entries).

Member: aldose 1-epimerase (EC 5.1.3.3). Genes: OGLUM02G21830 (A0A0D9YU08), OGLUM03G20090 (A0A0D9Z851), OGLUM04G14670 (A0A0D9ZLN3), OGLUM10G02740 (A0A0E0B803)
  alpha-D-glucose = beta-D-glucose [RHEA:10264]
Member: hexokinase (EC 2.7.1.1); glucokinase (EC 2.7.1.2). Genes: OGLUM01G06330 (A0A0D9Y4E2), OGLUM01G33350 (A0A0D9YEC2), OGLUM01G34570 (A0A0D9YES9), OGLUM01G47810 (A0A0D9YJV4), OGLUM05G05650 (A0A0D9ZV33), OGLUM05G15150 (A0A0D9ZYF0), OGLUM05G24550 (A0A0E0A1S6), OGLUM05G25120 (A0A0E0A1Z4), OGLUM06G07920 (A0A0E0A6U3), OGLUM07G05980 (A0A0E0AGY2)
  D-glucose + ATP = D-glucose 6-phosphate + ADP + H(+) [RHEA:17825]
  a D-hexose + ATP = a D-hexose 6-phosphate + ADP + H(+) [RHEA:22740]
  D-fructose + ATP = D-fructose 6-phosphate + ADP + H(+) [RHEA:16125]
